MapMan bin: Protein biosynthesis > ribosome biogenesis > small ribosomal subunit (SSU) > SSU proteome > component RPS19
Species: Lactuca sativa
Database: MapMan bin assignment (PLAZA 5.0)
Identifier: 17.1.3.1.21
Parent bin: Protein biosynthesis > ribosome biogenesis > small ribosomal subunit (SSU) > SSU proteome

Genes assigned to this bin (2):
- Lsat_1_v5_gn_4_110620
- Lsat_1_v5_gn_4_170881
